Exopolysaccharide biosynthesis - Minwuia sp. contig_746
KEGG pathway minw00543
Organism: Minwuia sp. contig_746 (Prokaryotes > Bacteria > Alphaproteobacteria > Minwuia)
Genes are placed on KEGG's reference pathway by orthology. The organism may not use every step.
Only part of this genome's gene assignments is listed here.
Class: Metabolism > Glycan biosynthesis and metabolism

Genes:
  epsC (ACMVY4_17330): serine O-acetyltransferase [K00640; EC 2.3.1.30]
